Integrated stress response (ISR) signaling pathway - Haliaeetus leucocephalus (bald eagle)
KEGG pathway hle04156
Organism: Haliaeetus leucocephalus (bald eagle) (Eukaryotes > Animals > Birds > Accipitriformes)
Projected from a reference pathway through KEGG orthologs, so not all of it need apply to this organism.
Only part of this genome's gene assignments is listed here.
Class: Cellular Processes > Cell growth and death

Genes:
EIF2S1 (104835926): translation initiation factor 2 subunit 1 [K03237]
EIF2S2 (104841991): translation initiation factor 2 subunit 2 [K03238]
EIF2B1 (104840924): translation initiation factor eIF-2B subunit alpha [K03239]
EIF2B5 (104835145): translation initiation factor eIF-2B subunit epsilon [K03240]
EIF2B3 (104841066): translation initiation factor eIF-2B subunit gamma [K03241]
EIF2S3 (104834161): translation initiation factor 2 subunit 3 [K03242]
EIF2B4 (104830782): translation initiation factor eIF-2B subunit delta [K03680]
EIF2B2 (104841809): translation initiation factor eIF-2B subunit beta [K03754]
HSPA9 (104839047): molecular chaperone DnaK [K04043]
HSPD1 (104829794): chaperonin GroEL [K04077; EC 5.6.1.7]
HSP90AB1 (104840312): molecular chaperone HtpG [K04079]
HSP90AA1 (104841924): molecular chaperone HtpG [K04079]
ATF4 (104830299): cyclic AMP-dependent transcription factor ATF-4 [K04374]
DDIT3 (104834315): DNA damage-inducible transcript 3 protein [K04452]
TNFRSF10B (104828839): tumor necrosis factor receptor superfamily member 10A/B [K04722]
PPP1CA (104833298): serine/threonine-protein phosphatase PP1 catalytic subunit [K06269; EC 3.1.3.16]
PPP1CB (104837406): serine/threonine-protein phosphatase PP1 catalytic subunit [K06269; EC 3.1.3.16]
PPP1CC (104840870): serine/threonine-protein phosphatase PP1 catalytic subunit [K06269; EC 3.1.3.16]
MTOR (104837898): serine\/threonine-protein kinase mTOR [K07203; EC 2.7.11.1]
RPTOR (104838680): regulatory associated protein of mTOR [K07204]
CHAC1 (104839669): glutathione-specific gamma-glutamylcyclotransferase [K07232; EC 4.3.2.7]
MLST8 (104833655): target of rapamycin complex subunit LST8 [K08266]
DDIT4 (104839560): DNA-damage-inducible transcript 4 [K08270]
GABARAPL1 (104836661): GABA(A) receptor-associated protein [K08341]
LONP1 (104840009): ATP-dependent Lon protease [K08675; EC 3.4.21.53]
EIF2AK3 (104840104): eukaryotic translation initiation factor 2-alpha kinase 3 [K08860; EC 2.7.11.1]
ATF3 (104837356): cyclic AMP-dependent transcription factor ATF-3 [K09032]
HSPA5 (104833800): endoplasmic reticulum chaperone BiP [K09490; EC 5.6.1.10]
PMAIP1 (104829628): phorbol-12-myristate-13-acetate-induced protein 1 [K10131]
104830409: telomere length regulation protein [K11137]
EIF2AK1 (104833520): eukaryotic translation initiation factor 2-alpha kinase 1 [K16194; EC 2.7.11.1]
EIF2AK2 (104840340): interferon-induced, double-stranded RNA-activated protein kinase isoform X1 [K16195; EC 2.7.11.1]
EIF2AK4 (104835931): eukaryotic translation initiation factor 2-alpha kinase 4 isoform X1 [K16196; EC 2.7.11.1]
PPP1R15B (104839595): protein phosphatase 1 regulatory subunit 15B [K17558]
GRB10 (104835748): growth factor receptor-bound protein 10 [K20064]
104833025: DEP domain-containing mTOR-interacting protein [K20402]
DEPTOR (104837686): DEP domain-containing mTOR-interacting protein [K20402]
TTI1 (104832947): TELO2-interacting protein 1 [K20403]
CHCHD2 (104835545): coiled-coil-helix-coiled-coil-helix domain-containing protein 2, mitochondrial [K22758]
CHCHD10 (104837031): coiled-coil-helix-coiled-coil-helix domain-containing protein 10 [K22759]
